Carnitine metabolism in Pseudomonas nabeulensis

Class: Amine and polyamine metabolism. Proteins placed by automatic annotation (unreviewed entries).

Member: carnitine 3-dehydrogenase (EC 1.1.1.108). Genes: DYL61_01970 (A0A4Z0B9N3)
  carnitine + NAD(+) = 3-dehydrocarnitine + NADH + H(+) [RHEA:19265]
